MapMan bin: Protein modification > phosphorylation > CAMK protein kinase superfamily > protein kinase (CCaMK)
Species: Miscanthus sinensis
Database: MapMan bin assignment (PLAZA 5.0)
Identifier: 18.4.5.8
Parent bin: Protein modification > phosphorylation > CAMK protein kinase superfamily

Genes assigned to this bin (2):
- Misin18G262600
- Misin19G226200
